Organism: Musa acuminata
Source: MapMan bin assignment (PLAZA 5.0)

Genes assigned to this bin (2):
- Ma03_g17850
- Ma09_g07370

MapMan bin: Vesicle trafficking > post-Golgi trafficking > target membrane fusion > regulation > tethering factor (TNO1)
Identifier: 22.3.5.2.2
Parent bin: Vesicle trafficking > post-Golgi trafficking > target membrane fusion > regulation
